One subsystem of AGORA2 Bacteroides dorei CL02T00C15, a genome-scale metabolic model of Bacteroides dorei CL02T00C15, version 2.01: 120 reactions and 45 genes.

reaction | equation | compartment | EC | gene rule | PMID
CDPcholine:1-alkenyl-2-acylglycerol cholinephosphotransferase | 1-Alkenyl-2-acylglycerol + CDPcholine <-> Choline plasmalogen + CMP + H+ | cytosol | - | GKD17_RS10840 [WP_007835678.1] | -
1-tetradecanoyl-sn-glycerol 3-phosphate O-acyltransferase (n-C12:0) | 1-acyl-sn-glycerol 3-phosphate(2-) + Dodecanoyl-ACP (n-C12:0ACP) -> acyl carrier protein + 1,2-didodecanoyl-sn-glycerol 3-phosphate | cytosol | 2.3.1.51 | HMPREF1063_RS21125 or GKD17_RS04575 [WP_007837033.1] | -
2-methylbutanoyl-CoA[acyl-carrier-protein] transferase | 2-methylbutanoyl-CoA(4-) + acyl carrier protein <-> 2-methylbutanoyl-ACP,2-methylbutyryl-ACP + CoA | cytosol | 2.3.1.180 | HMPREF1063_RS16820 or fabD [WP_008653546.1] | -
14-methyl-hexa-decanoyl-ACP[acyl-carrier-protein] transferase | 14-methyl-hexa-decanoyl-ACP + CoA <-> acyl carrier protein + fa12coa,Anteiso-C17:0 CoA Anteisoheptadecanoyl-CoA | cytosol | 2.3.1.180 | HMPREF1063_RS16820 or fabD [WP_008653546.1] | -
12-methyl-tetra-decanoyl-ACP[acyl-carrier-protein] transferase | 12-methyl-tetra-decanoyl-ACP + CoA <-> acyl carrier protein + fa4coa,Anteiso-C15:0 CoA Anteisopentadecanoyl-CoA | cytosol | 2.3.1.180 | fabD [WP_008653546.1] or HMPREF1063_RS16820 | -
2-methylpropionyl-CoA[acyl-carrier-protein] transferase | acyl carrier protein + isobutyryl-CoA(4-) <-> 2-methylpropionyl-ACP,isobutyryl-ACP + CoA | cytosol | 2.3.1.180 | fabD [WP_008653546.1] or HMPREF1063_RS16820 | -
14-methyl-pentadecanoyl-ACP[acyl-carrier-protein] transferase | 14-methyl-pentadecanoyl-ACP + CoA <-> acyl carrier protein + fa6coa,Iso-C16:0 CoA Isohexadecanoyl-CoA | cytosol | 2.3.1.180 | fabD [WP_008653546.1] or HMPREF1063_RS16820 | -
15-methyl-hexa-decanoyl-ACP[acyl-carrier-protein] transferase | 15-methyl-hexa-decanoyl-ACP + CoA <-> acyl carrier protein + fa11coa, Iso-C17:0 CoA Isoheptadecanoyl-CoA | cytosol | 2.3.1.180 | HMPREF1063_RS16820 or fabD [WP_008653546.1] | -
13-methyl-tetra-decanoyl-ACP[acyl-carrier-protein] transferase | 13-methyl-tetra-decanoyl-ACP + CoA <-> acyl carrier protein + fa3coa,Iso-C15:0 CoA Isopentadecanoyl-CoA | cytosol | 2.3.1.180 | fabD [WP_008653546.1] or HMPREF1063_RS16820 | -
12-methyl-tridecanoyl-ACP[acyl-carrier-protein] transferase | 12-methyl-tridecanoyl-ACP + CoA <-> acyl carrier protein + fa1coa,Iso-C14:0 CoA Isotetradecanoyl-CoA | cytosol | 2.3.1.180 | HMPREF1063_RS16820 or fabD [WP_008653546.1] | -
3-methylbutanoyl-CoA[acyl-carrier-protein] transferase | acyl carrier protein + Isovaleryl-CoA <-> 3-methylbutanoyl-ACP,isovaleryl-ACP + CoA | cytosol | 2.3.1.180 | fabD [WP_008653546.1] or HMPREF1063_RS16820 | -
hexadecanoyl-ACP[acyl-carrier-protein] transferase | CoA + Palmitoyl-ACP (n-C16:0ACP) <-> acyl carrier protein + Palmitoyl-CoA (n-C16:0CoA) | cytosol | 2.3.1.180 | fabD [WP_008653546.1] or HMPREF1063_RS16820 | -
stearyl-ACP[acyl-carrier-protein] transferase | CoA + Octadecanoyl-ACP (n-C18:0ACP) <-> acyl carrier protein + Stearoyl-CoA (n-C18:0CoA) | cytosol | 2.3.1.180 | HMPREF1063_RS16820 or fabD [WP_008653546.1] | -
tetradecanoyl-ACP[acyl-carrier-protein] transferase | CoA + Myristoyl-ACP (n-C14:0ACP) <-> acyl carrier protein + Tetradecanoyl-CoA (n-C14:0CoA) | cytosol | 2.3.1.180 | fabD [WP_008653546.1] or HMPREF1063_RS16820 | -
myristoyl-1-acylglycerol-3-phosphate O-acyltransferase | 1-tetradecanoyl-sn-glycerol 3-phosphate + Tetradecanoyl-CoA (n-C14:0CoA) -> CoA + 1,2-ditetradecanoyl-sn-glycerol 3-phosphate | cytosol | 2.3.1.51 | HMPREF1063_RS21125 or GKD17_RS04575 [WP_007837033.1] | -
CDP-diacylglycerol synthetase (n-C14:0) | CTP + H+ + 1,2-ditetradecanoyl-sn-glycerol 3-phosphate -> CDP-1,2-ditetradecanoylglycerol + Diphosphate | cytosol | 2.7.7.41 | HMPREF1063_RS19315 or WP_007845863.1 | -
Phosphatidylserine syntase (n-C14:0) | CDP-1,2-ditetradecanoylglycerol + L-serine -> CMP + H+ + phosphatidylserine (ditetradecanoyl, n-C14:0) | cytosol | 2.7.8.8 | HMPREF1063_RS19115 or GKD17_RS03010 [WP_007840653.1] | -
Phosphatidylserine decarboxylase (n-C14:0) | H+ + phosphatidylserine (ditetradecanoyl, n-C14:0) -> CO2 + phosphatidylethanolamine (ditetradecanoyl, n-C14:0) | cytosol | 4.1.1.65 | HMPREF1063_RS19120 | -
stearoyl-1-acylglycerol-3-phosphate O-acyltransferase | 1-octadecanoyl-sn-glycerol 3-phosphate + Stearoyl-CoA (n-C18:0CoA) -> CoA + 1,2-dioctadecanoyl-sn-glycerol 3-phosphate | cytosol | 2.3.1.51 | HMPREF1063_RS21125 or GKD17_RS04575 [WP_007837033.1] | -
CDP-diacylglycerol synthetase (n-C18:0) | CTP + H+ + 1,2-dioctadecanoyl-sn-glycerol 3-phosphate -> CDP-1,2-dioctadecanoylglycerol + Diphosphate | cytosol | 2.7.7.41 | WP_007845863.1 or HMPREF1063_RS19315 | -
Phosphatidylglycerol synthase (n-C18:0) | CDP-1,2-dioctadecanoylglycerol + Glycerol 3-phosphate -> CMP + H+ + Phosphatidylglycerophosphate (dioctadecanoyl, n-C18:0) | cytosol | 2.7.8.5 | - | -
phosphatidylglycerol phosphate phosphatase (n-C18:0) | H2O + Phosphatidylglycerophosphate (dioctadecanoyl, n-C18:0) -> Phosphatidylglycerol (dioctadecanoyl, n-C18:0) + phosphate | cytosol | 3.1.3.27 | - | -
stearoyl-cardiolipin synthase | 2 Phosphatidylglycerol (dioctadecanoyl, n-C18:0) <-> cardiolipin (tetraoctadecanoyl, n-C18:0) + Glycerol | cytosol | 2.7.8.- | HMPREF1063_RS02110 or HMPREF1063_RS19235 | -
myristoyl-cardiolipin synthase | 2 Phosphatidylglycerol (ditetradecanoyl, n-C14:0) <-> cardiolipin (tetratetradecanoyl, n-C14:0) + Glycerol | cytosol | 2.7.8.- | HMPREF1063_RS02110 or HMPREF1063_RS19235 | -
palmitoyl-cardiolipin synthase | 2 Phosphatidylglycerol (dihexadecanoyl, n-C16:0) <-> cardiolipin (tetrahexadecanoyl, n-C16:0) + Glycerol | cytosol | 2.7.8.- | HMPREF1063_RS02110 or HMPREF1063_RS19235 | -
anteisopentadecanoyl-cardiolipin synthase | 2 Phosphatidylglycerol (12-methyl-tetradecanoyl, anteiso-C15) <-> cardiolipin (12-methyl-tetradecanoyl, anteiso-C15) + Glycerol | cytosol | 2.7.8.- | HMPREF1063_RS19235 or HMPREF1063_RS02110 | -
anteisoheptadecanoyl-cardiolipin synthase | 2 Phosphatidylglycerol (14-methyl-hexadecanoyl, anteiso-C17) <-> cardiolipin (14-methyl-hexadecanoyl, anteiso-C17) + Glycerol | cytosol | 2.7.8.- | HMPREF1063_RS02110 or HMPREF1063_RS19235 | -
isotetradecanoyl-cardiolipin synthase | 2 Phosphatidylglycerol (12-methyltridecanoyl, iso-C14) <-> cardiolipin (12-methyl-tridecanoyl, iso-C14) + Glycerol | cytosol | 2.7.8.- | HMPREF1063_RS02110 or HMPREF1063_RS19235 | -
isopentadecanoyl-cardiolipin synthase | 2 Phosphatidylglycerol (13-methyltetradecanoyl, iso-C15) <-> cardiolipin (13-methyl-tetradecanoyl, iso-C15) + Glycerol | cytosol | 2.7.8.- | HMPREF1063_RS02110 or HMPREF1063_RS19235 | -
isohexadecanoyl-cardiolipin synthase | 2 Phosphatidylglycerol (14-methylpentadecanoyl, iso-C16) <-> cardiolipin (14-methyl-pentadecanoyl, iso-C16) + Glycerol | cytosol | 2.7.8.- | HMPREF1063_RS02110 or HMPREF1063_RS19235 | -
isoheptadecanoyl-cardiolipin synthase | 2 Phosphatidylglycerol (15-methyl-hexadecanoyl, iso-C17) <-> cardiolipin (15-methyl-hexadecanoyl, iso-C17) + Glycerol | cytosol | 2.7.8.- | HMPREF1063_RS19235 or HMPREF1063_RS02110 | -
Glycerol Kinase | ATP + Glycerol -> ADP + Glycerol 3-phosphate + H+ | cytosol | 2.7.1.30 | WP_007843569.1 | -
anteisoheptadecanoyl-glycerol-3-phosphate O-acyltransferase | fa12coa,Anteiso-C17:0 CoA Anteisoheptadecanoyl-CoA + Glycerol 3-phosphate -> 1-anteisoheptadecanoyl-sn-glycerol 3-phosphate (14-methyl-hexadecanoyl, anteiso-C17) + CoA | cytosol | 2.3.1.15 | - | -
anteisoheptadecanoyl-1-acylglycerol-3-phosphate O-acyltransferase | 1-anteisoheptadecanoyl-sn-glycerol 3-phosphate (14-methyl-hexadecanoyl, anteiso-C17) + fa12coa,Anteiso-C17:0 CoA Anteisoheptadecanoyl-CoA -> CoA + 1,2-dianteisoheptadecanoyl-sn-glycerol 3-phosphate (14-methyl-hexadecanoyl, anteiso-C17) | cytosol | 2.3.1.51 | HMPREF1063_RS21125 or GKD17_RS04575 [WP_007837033.1] | -
anteisoheptadecanoyl-phosphatidate cytidylyltransferase | CTP + H+ + 1,2-dianteisoheptadecanoyl-sn-glycerol 3-phosphate (14-methyl-hexadecanoyl, anteiso-C17) -> CDP-1,2-dianteisoheptadecanoylglycerol (14-methyl-hexadecanoyl, anteiso-C17) + Diphosphate | cytosol | 2.7.7.41 | WP_007845863.1 or HMPREF1063_RS19315 | -
anteisoheptadecanoyl-CDPdiacylglycerolsn-glycerol-3-phosphate 3-phosphatidyltransferase | CDP-1,2-dianteisoheptadecanoylglycerol (14-methyl-hexadecanoyl, anteiso-C17) + Glycerol 3-phosphate -> CMP + H+ + Phosphatidylglycerophosphate (14-methyl-hexadecanoyl, anteiso-C17) | cytosol | 2.7.8.5 | - | -
anteisoheptadecanoyl-Phosphatidylglycerophosphate phosphohydrolase | H2O + Phosphatidylglycerophosphate (14-methyl-hexadecanoyl, anteiso-C17) -> Phosphatidylglycerol (14-methyl-hexadecanoyl, anteiso-C17) + phosphate | cytosol | 3.1.3.27 | - | -
anteisoheptadecanoyl-CDPdiacylglycerol-serine O-phosphatidyltransferase | CDP-1,2-dianteisoheptadecanoylglycerol (14-methyl-hexadecanoyl, anteiso-C17) + L-serine -> CMP + H+ + Phosphatidylserine (14-methyl-hexadecanoyl, anteiso-C17) | cytosol | 2.7.8.8 | GKD17_RS03010 [WP_007840653.1] or HMPREF1063_RS19115 | -
anteisoheptadecanoyl-phosphatidylserine decarboxylase | H+ + Phosphatidylserine (14-methyl-hexadecanoyl, anteiso-C17) -> CO2 + Phosphatidylethanolamine (14-methyl-hexadecanoyl, anteiso-C17) | cytosol | 4.1.1.65 | HMPREF1063_RS19120 | -
isoheptadecanoyl-glycerol-3-phosphate O-acyltransferase | Glycerol 3-phosphate + fa11coa, Iso-C17:0 CoA Isoheptadecanoyl-CoA -> 1-isoheptadecanoyl-sn-glycerol 3-phosphate (15-methyl-hexadecanoyl, iso-C17) + CoA | cytosol | 2.3.1.15 | - | -
isoheptadecanoyl-1-acylglycerol-3-phosphate O-acyltransferase | 1-isoheptadecanoyl-sn-glycerol 3-phosphate (15-methyl-hexadecanoyl, iso-C17) + fa11coa, Iso-C17:0 CoA Isoheptadecanoyl-CoA -> CoA + 1,2-diisoheptadecanoyl-sn-glycerol 3-phosphate (15-methyl-hexadecanoyl, iso-C17) | cytosol | 2.3.1.51 | HMPREF1063_RS21125 or GKD17_RS04575 [WP_007837033.1] | -
isoheptadecanoyl-phosphatidate cytidylyltransferase | CTP + H+ + 1,2-diisoheptadecanoyl-sn-glycerol 3-phosphate (15-methyl-hexadecanoyl, iso-C17) -> CDP-1,2-diisoheptadecanoylglycerol (15-methyl-hexadecanoyl, iso-C17) + Diphosphate | cytosol | 2.7.7.41 | HMPREF1063_RS19315 or WP_007845863.1 | -
isoheptadecanoyl-CDPdiacylglycerolsn-glycerol-3-phosphate 3-phosphatidyltransferase | CDP-1,2-diisoheptadecanoylglycerol (15-methyl-hexadecanoyl, iso-C17) + Glycerol 3-phosphate -> CMP + H+ + Phosphatidylglycerophosphate (15-methyl-hexadecanoyl, iso-C17) | cytosol | 2.7.8.5 | - | -
isoheptadecanoyl-Phosphatidylglycerophosphate phosphohydrolase | H2O + Phosphatidylglycerophosphate (15-methyl-hexadecanoyl, iso-C17) -> Phosphatidylglycerol (15-methyl-hexadecanoyl, iso-C17) + phosphate | cytosol | 3.1.3.27 | - | -
isoheptadecanoyl-CDPdiacylglycerol-serine O-phosphatidyltransferase | CDP-1,2-diisoheptadecanoylglycerol (15-methyl-hexadecanoyl, iso-C17) + L-serine -> CMP + H+ + Phosphatidylserine (15-methyl-hexadecanoyl, iso-C17) | cytosol | 2.7.8.8 | HMPREF1063_RS19115 or GKD17_RS03010 [WP_007840653.1] | -
isoheptadecanoyl-phosphatidylserine decarboxylase | H+ + Phosphatidylserine (15-methyl-hexadecanoyl, iso-C17) -> CO2 + Phosphatidylethanolamine (15-methyl-hexadecanoyl, iso-C17) | cytosol | 4.1.1.65 | HMPREF1063_RS19120 | -
Glycerol-3-Phosphate Dehydrogenase (NAD) | Glycerol 3-phosphate + NAD+ <-> Dihydroxyacetone phosphate + H+ + NADH | cytosol | 1.1.1.94 | HMPREF1063_RS17370 or HMPREF1063_RS17370 | -
Alkaline Phosphatase | Dihydroxyacetone phosphate + H2O -> glycerone + phosphate | cytosol | 3.1.3.1 | HMPREF1063_RS00215 or GKD17_RS18060 [WP_005842359.1] or WP_007851359.1_B or HMPREF1063_RS22905 or WP_007851359.1_A or HMPREF1063_RS00230 or GKD17_RS06795 [WP_007837756.1] | -
Acyl-CoA:glycerone-phosphate O-acyltransferase | Acyl coenzyme A + Dihydroxyacetone phosphate <-> 1-acylglycerone 3-phosphate(2-) + CoA + H+ | cytosol | - | metA [WP_007836728.1] or HMPREF1063_RS19890 | -
glycerol-3-phosphate dehydrogenase (NADP) | Glycerol 3-phosphate + NADP+ -> Dihydroxyacetone phosphate + H+ + NADPH | cytosol | 1.1.1.94 | HMPREF1063_RS17370 or HMPREF1063_RS17370 | -
glycerol-3-phosphate dehydrogenase (ubiquinone-8) | Glycerol 3-phosphate + Ubiquinone-8 -> Dihydroxyacetone phosphate + Ubiquinol-8 | cytosol | 1.1.99.5 | GKD17_RS15650 [WP_007832089.1] | -
glycerol 3 phosphate dehydrogenase FAD irreversible | FAD + Glycerol 3-phosphate -> Dihydroxyacetone phosphate + FADH2 | cytosol | - | GKD17_RS15650 [WP_007832089.1] | -
Phosphatidylserine syntase (n-C18:0) | CDP-1,2-dioctadecanoylglycerol + L-serine -> CMP + H+ + phosphatidylserine (dioctadecanoyl, n-C18:0) | cytosol | 2.7.8.8 | GKD17_RS03010 [WP_007840653.1] or HMPREF1063_RS19115 | -
Phosphatidylserine decarboxylase (n-C18:0) | H+ + phosphatidylserine (dioctadecanoyl, n-C18:0) -> CO2 + phosphatidylethanolamine (dioctadecanoyl, n-C18:0) | cytosol | 4.1.1.65 | HMPREF1063_RS19120 | -
palmitoyl-1-acylglycerol-3-phosphate O-acyltransferase | 1-hexadecanoyl-sn-glycerol 3-phosphate + Palmitoyl-CoA (n-C16:0CoA) -> CoA + 1,2-dihexadecanoyl-sn-glycerol 3-phosphate | cytosol | 2.3.1.51 | GKD17_RS04575 [WP_007837033.1] or HMPREF1063_RS21125 | -
CDP-diacylglycerol synthetase (n-C16:0) | CTP + H+ + 1,2-dihexadecanoyl-sn-glycerol 3-phosphate -> CDP-1,2-dihexadecanoylglycerol + Diphosphate | cytosol | 2.7.7.41 | WP_007845863.1 or HMPREF1063_RS19315 | -
Phosphatidylserine syntase (n-C16:0) | CDP-1,2-dihexadecanoylglycerol + L-serine -> CMP + H+ + phosphatidylserine (dihexadecanoyl, n-C16:0) | cytosol | 2.7.8.8 | GKD17_RS03010 [WP_007840653.1] or HMPREF1063_RS19115 | -
Phosphatidylserine decarboxylase (n-C16:0) | H+ + phosphatidylserine (dihexadecanoyl, n-C16:0) -> CO2 + phosphatidylethanolamine (dihexadecanoyl, n-C16:0) | cytosol | 4.1.1.65 | HMPREF1063_RS19120 | -
isotetradecanoyl-1-acylglycerol-3-phosphate O-acyltransferase | 1-isotetradecanoyl-sn-glycerol 3-phosphate (12-methyl-tridecanoyl, iso-C14) + fa1coa,Iso-C14:0 CoA Isotetradecanoyl-CoA -> CoA + H+ + 1,2-diisotetradecanoyl-sn-glycerol 3-phosphate (12-methyl-tridecanoyl, iso-C14) | cytosol | 2.3.1.51 | GKD17_RS04575 [WP_007837033.1] or HMPREF1063_RS21125 | -
isotetradecanoyl-phosphatidate cytidylyltransferase | CTP + H+ + 1,2-diisotetradecanoyl-sn-glycerol 3-phosphate (12-methyl-tridecanoyl, iso-C14) -> CDP-1,2-diisotetradecanoylglycerol (12-methyl-tridecanoyl, iso-C14) + Diphosphate | cytosol | 2.7.7.41 | WP_007845863.1 or HMPREF1063_RS19315 | -
isotetradecanoyl-CDPdiacylglycerol-serine O-phosphatidyltransferase | CDP-1,2-diisotetradecanoylglycerol (12-methyl-tridecanoyl, iso-C14) + L-serine -> CMP + H+ + Phosphatidylserine (12-methyl-tridecanoyl, iso-C14) | cytosol | 2.7.8.8 | HMPREF1063_RS19115 or GKD17_RS03010 [WP_007840653.1] | -
isotetradecanoyl-phosphatidylserine decarboxylase | H+ + Phosphatidylserine (12-methyl-tridecanoyl, iso-C14) -> CO2 + Phosphatidylethanolamine (12-methyl-tridecanoyl, iso-C14) | cytosol | 4.1.1.65 | HMPREF1063_RS19120 | -
isopentadecanoyl-1-acylglycerol-3-phosphate O-acyltransferase | 1-isopentadecanoyl-sn-glycerol 3-phosphate (13-methyl-tetradecanoyl, iso-C15) + fa3coa,Iso-C15:0 CoA Isopentadecanoyl-CoA -> CoA + H+ + 1,2-diisopentadecanoyl-sn-glycerol 3-phosphate (13-methyl-tetradecanoyl, iso-C15) | cytosol | 2.3.1.51 | HMPREF1063_RS21125 or GKD17_RS04575 [WP_007837033.1] | -
isopentadecanoyl-phosphatidate cytidylyltransferase | CTP + H+ + 1,2-diisopentadecanoyl-sn-glycerol 3-phosphate (13-methyl-tetradecanoyl, iso-C15) -> CDP-1,2-diisopentadecanoylglycerol (13-methyl-tetradecanoyl, iso-C15) + Diphosphate | cytosol | 2.7.7.41 | HMPREF1063_RS19315 or WP_007845863.1 | -
isopentadecanoyl-CDPdiacylglycerol-serine O-phosphatidyltransferase | CDP-1,2-diisopentadecanoylglycerol (13-methyl-tetradecanoyl, iso-C15) + L-serine -> CMP + H+ + Phosphatidylserine (13-methyl-tetradecanoyl, iso-C15) | cytosol | 2.7.8.8 | GKD17_RS03010 [WP_007840653.1] or HMPREF1063_RS19115 | -
isopentadecanoyl-phosphatidylserine decarboxylase | H+ + Phosphatidylserine (13-methyl-tetradecanoyl, iso-C15) -> CO2 + Phosphatidylethanolamine (13-methyl-tetradecanoyl, iso-C15) | cytosol | 4.1.1.65 | HMPREF1063_RS19120 | -
isohexadecanoyl-1-acylglycerol-3-phosphate O-acyltransferase | 1-isohexadecanoyl-sn-glycerol 3-phosphate (14-methyl-pentadecanoyl, iso-C16) + fa6coa,Iso-C16:0 CoA Isohexadecanoyl-CoA -> CoA + H+ + 1,2-diisohexadecanoyl-sn-glycerol 3-phosphate (14-methyl-pentadecanoyl, iso-C16) | cytosol | 2.3.1.51 | GKD17_RS04575 [WP_007837033.1] or HMPREF1063_RS21125 | -
isohexadecanoyl-phosphatidate cytidylyltransferase | CTP + H+ + 1,2-diisohexadecanoyl-sn-glycerol 3-phosphate (14-methyl-pentadecanoyl, iso-C16) -> CDP-1,2-diisohexadecanoylglycerol (14-methyl-pentadecanoyl, iso-C16) + Diphosphate | cytosol | 2.7.7.41 | WP_007845863.1 or HMPREF1063_RS19315 | -
isohexadecanoyl-CDPdiacylglycerol-serine O-phosphatidyltransferase | CDP-1,2-diisohexadecanoylglycerol (14-methyl-pentadecanoyl, iso-C16) + L-serine -> CMP + H+ + Phosphatidylserine (14-methyl-pentadecanoyl, iso-C16) | cytosol | 2.7.8.8 | HMPREF1063_RS19115 or GKD17_RS03010 [WP_007840653.1] | -
isohexadecanoyl-phosphatidylserine decarboxylase | H+ + Phosphatidylserine (14-methyl-pentadecanoyl, iso-C16) -> CO2 + Phosphatidylethanolamine (14-methyl-pentadecanoyl, iso-C16) | cytosol | 4.1.1.65 | HMPREF1063_RS19120 | -
anteisopentadecanoyl-1-acylglycerol-3-phosphate O-acyltransferase | 1-anteisopentadecanoyl-sn-glycerol 3-phosphate (12-methyl-tetradecanoyl, anteiso-C15) + fa4coa,Anteiso-C15:0 CoA Anteisopentadecanoyl-CoA -> CoA + H+ + 1,2-dianteisopentadecanoyl-sn-glycerol 3-phosphate (12-methyl-tetradecanoyl, anteiso-C15) | cytosol | 2.3.1.51 | HMPREF1063_RS21125 or GKD17_RS04575 [WP_007837033.1] | -
anteisopentadecanoyl-phosphatidate cytidylyltransferase | CTP + H+ + 1,2-dianteisopentadecanoyl-sn-glycerol 3-phosphate (12-methyl-tetradecanoyl, anteiso-C15) -> CDP-1,2-dianteisopentadecanoylglycerol (12-methyl-tetradecanoyl, anteiso-C15) + Diphosphate | cytosol | 2.7.7.41 | HMPREF1063_RS19315 or WP_007845863.1 | -
anteisopentadecanoyl-CDPdiacylglycerol-serine O-phosphatidyltransferase | CDP-1,2-dianteisopentadecanoylglycerol (12-methyl-tetradecanoyl, anteiso-C15) + L-serine -> CMP + H+ + Phosphatidylserine (12-methyl-tetradecanoyl, anteiso-C15) | cytosol | 2.7.8.8 | GKD17_RS03010 [WP_007840653.1] or HMPREF1063_RS19115 | -
anteisopentadecanoyl-phosphatidylserine decarboxylase | H+ + Phosphatidylserine (12-methyl-tetradecanoyl, anteiso-C15) -> CO2 + Phosphatidylethanolamine (12-methyl-tetradecanoyl, anteiso-C15) | cytosol | 4.1.1.65 | HMPREF1063_RS19120 | -
CDP-diacylglycerol synthetase (n-C12:0) | CTP + H+ + 1,2-didodecanoyl-sn-glycerol 3-phosphate -> CDP-1,2-didodecanoylglycerol + Diphosphate | cytosol | 2.7.7.41 | WP_007845863.1 or HMPREF1063_RS19315 | -
Phosphatidylserine syntase (n-C12:0) | CDP-1,2-didodecanoylglycerol + L-serine -> CMP + H+ + phosphatidylserine (didodecanoyl, n-C12:0) | cytosol | 2.7.8.8 | GKD17_RS03010 [WP_007840653.1] or HMPREF1063_RS19115 | -
Phosphatidylserine decarboxylase (n-C12:0) | H+ + phosphatidylserine (didodecanoyl, n-C12:0) -> CO2 + phosphatidylethanolamine (didodecanoyl, n-C12:0) | cytosol | 4.1.1.65 | HMPREF1063_RS19120 | -
1-tetradecanoyl-sn-glycerol 3-phosphate O-acyltransferase (n-C14:0) | 1-tetradecanoyl-sn-glycerol 3-phosphate + Myristoyl-ACP (n-C14:0ACP) -> acyl carrier protein + 1,2-ditetradecanoyl-sn-glycerol 3-phosphate | cytosol | 2.3.1.51 | GKD17_RS04575 [WP_007837033.1] or HMPREF1063_RS21125 | -
1-tetradec-7-enoyl-sn-glycerol 3-phosphate O-acyltransferase (n-C14:1) | 1-tetradec-7-enoyl-sn-glycerol 3-phosphate + cis-tetradec-7-enoyl-[acyl-carrier protein] (n-C14:1) -> acyl carrier protein + 1,2-ditetradec-7-enoyl-sn-glycerol 3-phosphate | cytosol | 2.3.1.51 | HMPREF1063_RS21125 or GKD17_RS04575 [WP_007837033.1] | -
CDP-diacylglycerol synthetase (n-C14:1) | CTP + H+ + 1,2-ditetradec-7-enoyl-sn-glycerol 3-phosphate -> CDP-1,2-ditetradec-7-enoylglycerol + Diphosphate | cytosol | 2.7.7.41 | WP_007845863.1 or HMPREF1063_RS19315 | -
Phosphatidylserine syntase (n-C14:1) | CDP-1,2-ditetradec-7-enoylglycerol + L-serine -> CMP + H+ + phosphatidylserine (ditetradec-7-enoyl, n-C14:1) | cytosol | 2.7.8.8 | GKD17_RS03010 [WP_007840653.1] or HMPREF1063_RS19115 | -
Phosphatidylserine decarboxylase (n-C14:1) | H+ + phosphatidylserine (ditetradec-7-enoyl, n-C14:1) -> CO2 + phosphatidylethanolamine (ditetradec-7-enoyl, n-C14:1) | cytosol | 4.1.1.65 | HMPREF1063_RS19120 | -
1-hexadecanoyl-sn-glycerol 3-phosphate O-acyltransferase (n-C16:0) | 1-hexadecanoyl-sn-glycerol 3-phosphate + Palmitoyl-ACP (n-C16:0ACP) -> acyl carrier protein + 1,2-dihexadecanoyl-sn-glycerol 3-phosphate | cytosol | 2.3.1.51 | GKD17_RS04575 [WP_007837033.1] or HMPREF1063_RS21125 | -
1-hexadec-7-enoyl-sn-glycerol 3-phosphate O-acyltransferase (n-C16:1) | 1-hexadec-9-enoyl-sn-glycerol 3-phosphate + cis-hexadec-9-enoyl-[acyl-carrier protein] (n-C16:1) -> acyl carrier protein + 1,2-dihexadec-9-enoyl-sn-glycerol 3-phosphate | cytosol | 2.3.1.51 | HMPREF1063_RS21125 or GKD17_RS04575 [WP_007837033.1] | -
CDP-diacylglycerol synthetase (n-C16:1) | CTP + H+ + 1,2-dihexadec-9-enoyl-sn-glycerol 3-phosphate -> CDP-1,2-dihexadec-9-enoylglycerol + Diphosphate | cytosol | 2.7.7.41 | WP_007845863.1 or HMPREF1063_RS19315 | -
Phosphatidylserine syntase (n-C16:1) | CDP-1,2-dihexadec-9-enoylglycerol + L-serine -> CMP + H+ + phosphatidylserine (dihexadec-9-enoyl, n-C16:1) | cytosol | 2.7.8.8 | HMPREF1063_RS19115 or GKD17_RS03010 [WP_007840653.1] | -
Phosphatidylserine decarboxylase (n-C16:1) | H+ + phosphatidylserine (dihexadec-9-enoyl, n-C16:1) -> CO2 + phosphatidylethanolamine (dihexadec-9enoyl, n-C16:1) | cytosol | 4.1.1.65 | HMPREF1063_RS19120 | -
1-octadecanoyl-sn-glycerol 3-phosphate O-acyltransferase (n-C18:0) | 1-octadecanoyl-sn-glycerol 3-phosphate + Octadecanoyl-ACP (n-C18:0ACP) -> acyl carrier protein + 1,2-dioctadecanoyl-sn-glycerol 3-phosphate | cytosol | 2.3.1.51 | GKD17_RS04575 [WP_007837033.1] or HMPREF1063_RS21125 | -
1-octadec-7-enoyl-sn-glycerol 3-phosphate O-acyltransferase (n-C18:1) | 1-octadec-11-enoyl-sn-glycerol 3-phosphate + cis-octadec-11-enoyl-[acyl-carrier protein] (n-C18:1) -> acyl carrier protein + 1,2-dioctadec-11-enoyl-sn-glycerol 3-phosphate | cytosol | 2.3.1.51 | HMPREF1063_RS21125 or GKD17_RS04575 [WP_007837033.1] | -
CDP-diacylglycerol synthetase (n-C18:1) | CTP + H+ + 1,2-dioctadec-11-enoyl-sn-glycerol 3-phosphate -> CDP-1,2-dioctadec-11-enoylglycerol + Diphosphate | cytosol | 2.7.7.41 | HMPREF1063_RS19315 or WP_007845863.1 | -
Phosphatidylserine syntase (n-C18:1) | CDP-1,2-dioctadec-11-enoylglycerol + L-serine -> CMP + H+ + phosphatidylserine (dioctadec-11-enoyl, n-C18:1) | cytosol | 2.7.8.8 | HMPREF1063_RS19115 or GKD17_RS03010 [WP_007840653.1] | -
Phosphatidylserine decarboxylase (n-C18:1) | H+ + phosphatidylserine (dioctadec-11-enoyl, n-C18:1) -> CO2 + phosphatidylethanolamine (dioctadec-11-enoyl, n-C18:1) | cytosol | 4.1.1.65 | HMPREF1063_RS19120 | -
6-carboxyhexanoate-CoA ligase | ATP + CoA + Pimelate -> AMP + Pimeloyl-CoA + Diphosphate | cytosol | 6.2.1.14 | - | -
diacylglycerol kinase (n-C12:0) | 1,2-Diacyl-sn-glycerol (didodecanoyl, n-C12:0) + ATP -> ADP + H+ + 1,2-didodecanoyl-sn-glycerol 3-phosphate | cytosol | 2.7.1.107 | GKD17_RS03405 [WP_007836218.1] or HMPREF1063_RS24055 or GKD17_RS08350 [WP_007838259.1] | -
diacylglycerol kinase (n-C14:0) | 1,2-Diacyl-sn-glycerol (ditetradecanoyl, n-C14:0) + ATP -> ADP + H+ + 1,2-ditetradecanoyl-sn-glycerol 3-phosphate | cytosol | 2.7.1.107 | GKD17_RS03405 [WP_007836218.1] or HMPREF1063_RS24055 or GKD17_RS08350 [WP_007838259.1] | -
diacylglycerol kinase (n-C14:1) | 1,2-Diacyl-sn-glycerol (ditetradec-7-enoyl, n-C14:1) + ATP -> ADP + H+ + 1,2-ditetradec-7-enoyl-sn-glycerol 3-phosphate | cytosol | 2.7.1.107 | GKD17_RS08350 [WP_007838259.1] or GKD17_RS03405 [WP_007836218.1] or HMPREF1063_RS24055 | -
diacylglycerol kinase (n-C16:0) | 1,2-Diacyl-sn-glycerol (dihexadecanoyl, n-C16:0) + ATP -> ADP + H+ + 1,2-dihexadecanoyl-sn-glycerol 3-phosphate | cytosol | 2.7.1.107 | GKD17_RS03405 [WP_007836218.1] or HMPREF1063_RS24055 or GKD17_RS08350 [WP_007838259.1] | -
diacylglycerol kinase (n-C16:1) | 1,2-Diacyl-sn-glycerol (dihexadec-9-enoyl, n-C16:1) + ATP -> ADP + H+ + 1,2-dihexadec-9-enoyl-sn-glycerol 3-phosphate | cytosol | 2.7.1.107 | GKD17_RS08350 [WP_007838259.1] or HMPREF1063_RS24055 or GKD17_RS03405 [WP_007836218.1] | -
diacylglycerol kinase (n-C18:0) | 1,2-Diacyl-sn-glycerol (dioctadecanoyl, n-C18:0) + ATP -> ADP + H+ + 1,2-dioctadecanoyl-sn-glycerol 3-phosphate | cytosol | 2.7.1.107 | GKD17_RS08350 [WP_007838259.1] or HMPREF1063_RS24055 or GKD17_RS03405 [WP_007836218.1] | -
diacylglycerol kinase (n-C18:1) | 1,2-Diacyl-sn-glycerol (dioctadec-11-enoyl, n-C18:1) + ATP -> ADP + H+ + 1,2-dioctadec-11-enoyl-sn-glycerol 3-phosphate | cytosol | 2.7.1.107 | GKD17_RS08350 [WP_007838259.1] or HMPREF1063_RS24055 or GKD17_RS03405 [WP_007836218.1] | -
Ethanolamine-Phosphate Cytidylyltransferase | (2-Aminoethyl)phosphonate + CTP + H+ -> CMP-2-aminoethylphosphonate + Diphosphate | cytosol | 2.7.7.14 | HMPREF1063_RS00955 | -
2-Acyl-sn-glycero-3-phosphocholine acylhydrolase | 2-Acyl-Sn-Glycero-3-Phosphocholine + H2O -> R total + sn-Glycero-3-phosphocholine + H+ | cytosol | - | GKD17_RS15835 [WP_007832017.1] or GKD17_RS15830 [WP_007832018.1] | -
2-Lysophosphatidylcholine acylhydrolase | 2 H2O + Phosphatidylcholine <-> R total 2 position + R total + sn-Glycero-3-phosphocholine + 2 H+ | cytosol | - | GKD17_RS15835 [WP_007832017.1] or GKD17_RS15830 [WP_007832018.1] | -
L-2-Lysophosphatidylethanolamine aldehydohydrolase | 2-Acyl-sn-glycero-3-phosphoethanolamine + H2O <-> R total + sn-Glycero-3-phosphoethanolamine | cytosol | - | GKD17_RS15830 [WP_007832018.1] or GKD17_RS15835 [WP_007832017.1] | -
Glycerophosphodiester phosphodiesterase (Glycerophosphoethanolamine) | sn-Glycero-3-phosphoethanolamine + H2O -> Ethanolamine + Glycerol 3-phosphate + H+ | cytosol | 3.1.4.46 | HMPREF1063_RS09745 or HMPREF1063_RS11845 or WP_007841768.1 | -
Glycerophosphodiester Phosphodiesterase (Glycerophosphocholine) | sn-Glycero-3-phosphocholine + H2O -> Choline + Glycerol 3-phosphate + H+ | cytosol | 3.1.4.2, 3.1.4.46 | WP_007841768.1 or HMPREF1063_RS11845 or HMPREF1063_RS09745 | -
Choline dehydrogenase (NADP) | Choline + NADP+ <-> betaine aldehyde + H+ + NADPH | cytosol | - | GKD17_RS19940 [WP_007838886.1] or WP_007845947.1 or HMPREF1063_RS09345 | -
Glycerophosphodiester phosphodiesterase (Glycerophosphoglycerol) | Glycerophosphoglycerol + H2O -> Glycerol 3-phosphate + Glycerol + H+ | cytosol | 3.1.4.46 | HMPREF1063_RS09745 or HMPREF1063_RS11845 or WP_007841768.1 | -
Phosphatidylcholine:Sterol O-Acyltransferase | cholesterol + Phosphatidylcholine -> lysophosphatidylcholine + cholesterol ester | cytosol | 2.3.1.43 | WP_007844934.1 or HMPREF1063_RS24160 | -
Lysophospholipase | H2O + lysophosphatidylcholine -> R total + sn-Glycero-3-phosphocholine + H+ | cytosol | - | GKD17_RS15830 [WP_007832018.1] or GKD17_RS15835 [WP_007832017.1] | -
Lysolecithin 2,3-acylmutase | 2-Acyl-Sn-Glycero-3-Phosphocholine <-> lysophosphatidylcholine | cytosol | - | WP_007839853.1 or HMPREF1063_RS17925 | -
anteisoheptadecanoyl-Diacylglycerol kinase | 1,2-Dianteisoheptadecanoyl-sn-glycerol + ATP -> ADP + H+ + 1,2-dianteisoheptadecanoyl-sn-glycerol 3-phosphate (14-methyl-hexadecanoyl, anteiso-C17) | cytosol | 2.7.1.107 | HMPREF1063_RS24055 or GKD17_RS03405 [WP_007836218.1] or GKD17_RS08350 [WP_007838259.1] | -
anteisopentadecanoyl-Diacylglycerol kinase | 1,2-Dianteisopentadecanoyl-sn-glycerol + ATP -> ADP + H+ + 1,2-dianteisopentadecanoyl-sn-glycerol 3-phosphate (12-methyl-tetradecanoyl, anteiso-C15) | cytosol | 2.7.1.107 | HMPREF1063_RS24055 or GKD17_RS03405 [WP_007836218.1] or GKD17_RS08350 [WP_007838259.1] | -
isoheptadecanoyl-Diacylglycerol kinase | 1,2-Diisoheptadecanoyl-sn-glycerol + ATP -> ADP + H+ + 1,2-diisoheptadecanoyl-sn-glycerol 3-phosphate (15-methyl-hexadecanoyl, iso-C17) | cytosol | 2.7.1.107 | GKD17_RS03405 [WP_007836218.1] or HMPREF1063_RS24055 or GKD17_RS08350 [WP_007838259.1] | -
isohexadecanoyl-Diacylglycerol kinase | 1,2-Diisohexadecanoyl-sn-glycerol + ATP -> ADP + H+ + 1,2-diisohexadecanoyl-sn-glycerol 3-phosphate (14-methyl-pentadecanoyl, iso-C16) | cytosol | 2.7.1.107 | HMPREF1063_RS24055 or GKD17_RS03405 [WP_007836218.1] or GKD17_RS08350 [WP_007838259.1] | -
isopentadecanoyl-Diacylglycerol kinase | 1,2-Diisopentadecanoyl-sn-glycerol + ATP -> ADP + H+ + 1,2-diisopentadecanoyl-sn-glycerol 3-phosphate (13-methyl-tetradecanoyl, iso-C15) | cytosol | 2.7.1.107 | HMPREF1063_RS24055 or GKD17_RS03405 [WP_007836218.1] or GKD17_RS08350 [WP_007838259.1] | -
isotetradecanoyl-Diacylglycerol kinase | 1,2-Diisotetradecanoyl-sn-glycerol + ATP -> ADP + H+ + 1,2-diisotetradecanoyl-sn-glycerol 3-phosphate (12-methyl-tridecanoyl, iso-C14) | cytosol | 2.7.1.107 | GKD17_RS03405 [WP_007836218.1] or HMPREF1063_RS24055 or GKD17_RS08350 [WP_007838259.1] | -
CTP:N-methylethanolamine-phosphate cytidylyltransferase | N-methylethanolaminium phosphate(1-) + CTP + H+ <-> CDP-N-methylethanolamine + Diphosphate | cytosol | - | HMPREF1063_RS10185 or WP_007848518.1 or HMPREF1063_RS08915 | -
Phosphoethanolamine Cytidyltransferase | CTP + O-phosphonatoethanaminium(1-) + H+ -> CDP-ethanolamine(1-) + Diphosphate | cytosol | 2.7.7.14 | HMPREF1063_RS00955 | -
Alkyl Acylglycerol Phosphoethanolamine Transferase | 1-alkyl 2-acylglycerol + CDP-ethanolamine(1-) + H+ -> 1-alkyl 2-acylglycerol 3-phosphoethanolamine + CMP + H2O | cytosol | - | HMPREF1063_RS12990 or mraY [WP_007834748.1] | -

Subsystem: Glycerophospholipid metabolism